Organism: Eucalyptus grandis
Source: MapMan bin assignment (PLAZA 5.0)

Genes assigned to this bin (1):
- LOC104423706 (40S ribosomal protein S15)

MapMan bin: Protein biosynthesis > ribosome biogenesis > small ribosomal subunit (SSU) > SSU proteome > component RPS15
Identifier: 17.1.3.1.16
Parent bin: Protein biosynthesis > ribosome biogenesis > small ribosomal subunit (SSU) > SSU proteome
